Organism: Gynuella sunshinyii YC6258. Proteins placed by automatic annotation (unreviewed entries).

Sub-pathway: 2-dehydro-3-deoxy-D-gluconate from pectin
Step 4 of 5: 5-dehydro-4-deoxy-D-glucuronate isomerase (EC 5.3.1.17). Genes: kduI (YC6258_01162, A0A0C5V129)
  5-dehydro-4-deoxy-D-glucuronate = 3-deoxy-D-glycero-2,5-hexodiulosonate [RHEA:23896]

Pathway: pectin degradation (glycan metabolism) in Gynuella sunshinyii YC6258.
